L-arginine biosynthesis in Calcarius ornatus

Class: Amino-acid biosynthesis. Proteins placed by automatic annotation (unreviewed entries).

Sub-pathway: L-arginine from L-ornithine and carbamoyl phosphate
Step 2 of 3: argininosuccinate synthase (EC 6.3.4.5). Genes: Ass1 (CALORN_R07797, A0A852A740)
  L-citrulline + L-aspartate + ATP = 2-(N(omega)-L-arginino)succinate + AMP + diphosphate + H(+) [RHEA:10932]
